Amino acid metabolism > biosynthesis > glutamate family > glutamate-derived amino acids
Elaeis guineensis, MapMan bin assignment (PLAZA 5.0)

Identifier: 4.1.1.1
Parent bin: Amino acid metabolism > biosynthesis > glutamate family
Child terms with annotated genes: Amino acid metabolism > biosynthesis > glutamate family > glutamate-derived amino acids > ornithine (10); Amino acid metabolism > biosynthesis > glutamate family > glutamate-derived amino acids > arginine (7); Amino acid metabolism > biosynthesis > glutamate family > glutamate-derived amino acids > gamma-aminobutyrate (GABA) (3); Amino acid metabolism > biosynthesis > glutamate family > glutamate-derived amino acids > proline (6)

Amino acid metabolism > biosynthesis > glutamate family > glutamate-derived amino acids > ornithine (10):
p5.00_sc00002_p0100, p5.00_sc00030_p0007, p5.00_sc00032_p0120, p5.00_sc00033_p0038, p5.00_sc00071_p0118, p5.00_sc00084_p0069, p5.00_sc00090_p0005, p5.00_sc00090_p0006, p5.00_sc00099_p0081, p5.00_sc00240_p0010

Amino acid metabolism > biosynthesis > glutamate family > glutamate-derived amino acids > arginine (7):
- p5.00_sc00006_p0054
- p5.00_sc00036_p0197
- p5.00_sc00034_p0167
- p5.00_sc00018_p0160
- p5.00_sc00070_p0006
- p5.00_sc00017_p0251
- p5.00_sc00018_p0161

Amino acid metabolism > biosynthesis > glutamate family > glutamate-derived amino acids > gamma-aminobutyrate (GABA) (3):
- p5.00_sc00133_p0062
- p5.00_sc00004_p0309
- p5.00_sc00066_p0022

Amino acid metabolism > biosynthesis > glutamate family > glutamate-derived amino acids > proline (6):
p5.00_sc00026_p0045, p5.00_sc00032_p0073, p5.00_sc00084_p0109, p5.00_sc00112_p0024, p5.00_sc00112_p0025, p5.00_sc01439_p0002
